Pathway: Base excision repair - Methanosphaera stadtmanae
KEGG pathway mst03410
Organism: Methanosphaera stadtmanae (Prokaryotes > Archaea > Methanobacteriota > Methanosphaera)
Derived from the reference map by orthology, which does not show that the pathway is active here.
Class: Genetic Information Processing > Replication and repair

Base excision repair (BER) is the predominant DNA damage repair pathway for the processing of small base lesions, derived from oxidation and alkylation damages. BER is normally defined as DNA repair initiated by lesion-specific DNA glycosylases and completed by either of the two sub-pathways: short-patch BER where only one nucleotide is replaced and long-patch BER where 2-13 nucleotides are replaced. Each sub-pathway of BER relies on the formation of protein complexes that assemble at the site of the DNA lesion and facilitate repair in a coordinated fashion. This process of complex formation appears to provide an increase in specificity and efficiency to the BER pathway, thereby facilitating the maintenance of genome integrity by preventing the accumulation of highly toxic repair intermediates.

Genes:
* Msp_0034: putative 3-methyladenine DNA glycosylase/8-oxoguanine DNA glycosylase [K03660; EC 3.2.2.-, 4.2.99.18]
* Msp_0497: putative endonuclease III [K10773; EC 3.2.2.-, 4.2.99.18]
* pcn (Msp_1531): DNA polymerase sliding clamp (PCNA) [K04802]
* fen (Msp_1086): flap structure-specific endonuclease [K04799; EC 3.1.-.-]
* Msp_0697: predicted methyladenine glycosylase [K01246; EC 3.2.2.20]
* nfo (Msp_0992): putative endonuclease IV [K01151; EC 3.1.21.2]
* Msp_0009: putative single-stranded-DNA-specific exonuclease [K07462; EC 3.1.-.-]
* recJ (Msp_1189): RecJ [K07462; EC 3.1.-.-]
